Organism: Oropetium thomaeum
Source: MapMan bin assignment (PLAZA 5.0)

UFM1-specific protease (1):
Ot_Chr2_g17410

MapMan bin: Protein homeostasis > ubiquitin-proteasome system > ubiquitin-fold protein deconjugation > UFM deconjugation
Identifier: 19.2.3.4
Parent bin: Protein homeostasis > ubiquitin-proteasome system > ubiquitin-fold protein deconjugation
Child terms with annotated genes: Protein homeostasis > ubiquitin-proteasome system > ubiquitin-fold protein deconjugation > UFM deconjugation > UFM1-specific protease (1)
